# Multi-process regulation > Programmed Cell Death (PCD) system > CPR5-CKI signalling pathway > cyclin-dependent kinase inhibitor (SIM)

Organism: Tripterygium wilfordii
Source: MapMan bin assignment (PLAZA 5.0)

Genes assigned to this bin (2):
- TWI38G0392
- TWI63G0695

Identifier: 27.2.9.2
Parent bin: Multi-process regulation > Programmed Cell Death (PCD) system > CPR5-CKI signalling pathway
